Sucrose biosynthesis

Organism: Quercus lobata
Source: Plant Reactome R-QLO-1119465; GO: sucrose biosynthetic process (GO:0005986)

Inferred computationally, by protein orthology, from the curated rice pathway; names of forms and residue numbers follow that pathway's proteins.

Part of: Carbohydrate metabolism

Steps, following the curated links (steps without a link are placed after those that make their inputs):

Step 1. Phosphoglucomutase
Inputs: G6P
Outputs: G1P
Location: cytosol
Catalyst: phosphoglucomutase, phosphoglucomutase activity (EC 5.4.2.2)
Where:
  G6P = alpha-D-glucose 6-phosphate(2-)
  G1P = alpha-D-glucose 1-phosphate(2-)
  phosphoglucomutase = any of LOC115981545, QL09p015187
Follows, from another pathway: UTP--glucose-1-phosphate uridylyltransferase (in Galactose degradation II)
Followed by: step 2
Leads on, in another pathway, to: UTP--glucose-1-phosphate uridylyltransferase (in Galactose degradation II); alpha-D-glucose 6-phosphate <=> fructose-6-phosphate [cytosol] (in Cytosolic glycolysis); ADP-glucose pyrophosphorylase (AGPase) (in Starch biosynthesis); Glucose-1-phosphate adenylyltransferase (amyloplast) (in Starch biosynthesis)

Step 2. UTP--glucose-1-phosphate uridylyltransferase
Inputs: G1P + UTP
Outputs: PPi + UDP-Glc
Location: cytosol
Where:
  UDP-Glc = UDP-alpha-D-glucose(2-)

Step 3. Sucrose-phosphate synthase
Inputs: UDP-Glc + Fru(6)P
Outputs: UDP + sucrose-6-phosphate
Location: cytosol
Catalyst: Homologues of sucrose-phosphate synthase (LOC_OS08G20660.1), sucrose-phosphate synthase activity (EC 2.4.1.14)
Where:
  Fru(6)P = beta-D-fructofuranose 6-phosphate(2-)
  sucrose-6-phosphate = sucrose 6(F)-phosphate
  Homologues of sucrose-phosphate synthase (LOC_OS08G20660.1) = any of QL02p021201, QL02p021190, QL02p090141
Follows, from another pathway: UTP--glucose-1-phosphate uridylyltransferase (in Galactose degradation II)
Followed by: step 4

Step 4. Sucrose-phosphatase
Inputs: H2O + sucrose-6-phosphate
Outputs: Pi + Suc
Location: cytosol
Catalyst: Homologues of sucrose-phosphatase (LOC_OS01G27880.1), sucrose-phosphate phosphatase activity (EC 3.1.3.24)
Where:
  Suc = sucrose
  Homologues of sucrose-phosphatase (LOC_OS01G27880.1) = any of QL04p049697, QL07p026439, LOC115953108

Step 5. Sucrose synthase
Inputs: Fru + UDP-Glc
Outputs: Suc + UDP
Location: cytosol
Catalyst: sucrose synthase, sucrose synthase activity (EC 2.4.1.13)
Where:
  Fru = D-fructose
  sucrose synthase = any of Homologues of sucrose synthase (LOC_OS07G42490.1), Homologues of sucrose synthase (LOC_OS04G24430.1), SUS3
  Homologues of sucrose synthase (LOC_OS07G42490.1) = any of LOC115969119, LOC115969012, LOC115968544
  Homologues of sucrose synthase (LOC_OS04G24430.1) = any of LOC115962644, QL02p064211
Follows, from another pathway: UDP-glucose 4-epimerase (in Galactose degradation II); UTP--glucose-1-phosphate uridylyltransferase (in Galactose degradation II)
Leads on, in another pathway, to: UTP--glucose-1-phosphate uridylyltransferase (in Galactose degradation II)

Genes (14): LOC115953108, LOC115962644, LOC115968544, LOC115969012, LOC115969119, LOC115981545, QL02p021190, QL02p021201, QL02p064211, QL02p090141, QL04p049697, QL07p026439, QL09p015187, SUS3